Organism: Homo sapiens

Components:
TPST1 (Protein-tyrosine sulfotransferase 1, UniProt O60507)
MANEA (Glycoprotein endo-alpha-1,2-mannosidase, UniProt Q5SRI9)
MANEAL (Glycoprotein endo-alpha-1,2-mannosidase-like protein, UniProt Q5VSG8)
PLB1 (Phospholipase B1, membrane-associated, UniProt Q6P1J6)
BAIAP2L2 (BAR/IMD domain-containing adapter protein 2-like 2, UniProt Q6UXY1)
CSGALNACT2 (Chondroitin sulfate N-acetylgalactosaminyltransferase 2, UniProt Q8N6G5)
OLFM1 (Noelin, UniProt Q99784)
LMBRD1 (Lysosomal cobalamin transport escort protein LMBD1, UniProt Q9NUN5)

hu.MAP: huMAP3_10533.1
Evidence: machine learning method evidence used in automatic assertion (ECO:0008004)

Complex: Predicted complex BAIAP2L2-CSGALNACT2-LMBRD1-MANEA and others
Complex Portal accession: CPX-19394